Organism: Glycine max
Source: MapMan bin assignment (MapMan store resource 533)

Genes assigned to this bin (2):
- glyma.10g230300
- LOC100804363 (ornithine cyclodeaminase/mu-crystallin family protein)

MapMan bin: External stimuli response > pathogen > defense mechanisms > systemic acquired resistance (SAR) > pipecolic acid metabolism > cyclodeaminase (SARD4)
Identifier: 26.9.3.1.5.2
Parent bin: External stimuli response > pathogen > defense mechanisms > systemic acquired resistance (SAR) > pipecolic acid metabolism
